Organism: Mycobacterium stomatepiae. Proteins placed by automatic annotation (unreviewed entries).

Member: ethanolamine ammonia-lyase (EC 4.3.1.7). Genes: eutB_1 (MSTO_23900, A0A7I7Q752), eutC_1 (MSTO_23910, A0A7I7Q818), eutB_2 (MSTO_33000, A0A7I7Q9V2), eutC_2 (MSTO_33010, A0A7I7QAN0)
  ethanolamine = acetaldehyde + NH4(+) [RHEA:15313]

Pathway: ethanolamine degradation (amine and polyamine degradation) in Mycobacterium stomatepiae.
